# Nicotinate and nicotinamide metabolism - Peribacillus muralis
KEGG pathway bmur00760
Organism: Peribacillus muralis (Prokaryotes > Bacteria > Bacilli > Peribacillus)
The steps and any description are KEGG's general ones. This genome's genes are matched to them by orthology.
Class: Metabolism > Metabolism of cofactors and vitamins

NAD biosynthesis, aspartate => quinolinate => NAD (module M00115, complete in this genome):
Step 1: L-Aspartate => Iminoaspartate. L-Aspartate + Oxygen <=> Iminoaspartate + Hydrogen peroxide (R00481, EC 1.4.3.16). Catalysed by L-aspartate oxidase: ABE28_016280.
Step 2: Iminoaspartate => Quinolinate. Quinolinate + 2 H2O + Orthophosphate <=> Iminoaspartate + Glycerone phosphate (R04292, EC 2.5.1.72). Catalysed by quinolinate synthase: ABE28_016270.
Step 3: Quinolinate => Nicotinate D-ribonucleotide. Nicotinate D-ribonucleotide + Diphosphate + CO2 <=> Quinolinate + 5-Phospho-alpha-D-ribose 1-diphosphate (R03348, EC 2.4.2.19). Catalysed by nicotinate-nucleotide pyrophosphorylase (carboxylating): ABE28_016275.
Step 4: Nicotinate D-ribonucleotide <=> Deamino-NAD+. ATP + Nicotinate D-ribonucleotide <=> Diphosphate + Deamino-NAD+ (R03005, EC 2.7.7.18). Catalysed by nicotinate-nucleotide adenylyltransferase: ABE28_015600, ABE28_006505.
Step 5: Deamino-NAD+ => NAD+. ATP + Deamino-NAD+ + Ammonia <=> AMP + Diphosphate + NAD+ (R00189, EC 6.3.1.5). Catalysed by NAD+ synthase: ABE28_011025.

Further reactions:
  Succinate semialdehyde => Succinate. Succinate semialdehyde + NAD+ + H2O <=> Succinate + NADH + H+ (R00713, EC 1.2.1.16). Catalysed by succinate-semialdehyde dehydrogenase / glutarate-semialdehyde dehydrogenase: gabD (ABE28_002445).
  Succinate semialdehyde => Succinate. Succinate semialdehyde + NADP+ + H2O <=> Succinate + NADPH + H+ (R00714, EC 1.2.1.16, 1.2.1.79). Catalysed by succinate-semialdehyde dehydrogenase / glutarate-semialdehyde dehydrogenase: gabD.
  Nicotinate D-ribonucleotide <=> Nicotinate. Nicotinate D-ribonucleotide + Diphosphate + ADP + Orthophosphate <=> Nicotinate + 5-Phospho-alpha-D-ribose 1-diphosphate + ATP + H2O + H+ (R01724, EC 6.3.4.21). Catalysed by nicotinate phosphoribosyltransferase: ABE28_011020.
  Nicotinate D-ribonucleotide => Nicotinate D-ribonucleoside. Nicotinate D-ribonucleotide + H2O <=> Nicotinate D-ribonucleoside + Orthophosphate (R03346, EC 3.1.3.5). Catalysed by 5'-nucleotidase: ABE28_021705; 2',3'-cyclic-nucleotide 2'-phosphodiesterase / 3'-nucleotidase / 5'-nucleotidase: ABE28_021220.
  Nicotinate D-ribonucleoside <=> Nicotinate. Nicotinate D-ribonucleoside + Orthophosphate <=> Nicotinate + alpha-D-Ribose 1-phosphate + H+ (R02295, EC 2.4.2.1). Catalysed by purine-nucleoside phosphorylase: ABE28_014625; purine-nucleoside phosphorylase: ABE28_013185.
  Nicotinamide D-ribonucleotide <=> NAD+. ATP + Nicotinamide D-ribonucleotide <=> Diphosphate + NAD+ (R00137, EC 2.7.7.18). Catalysed by nicotinate-nucleotide adenylyltransferase: ABE28_015600, ABE28_006505.
  NAD+ => NADP+. ATP + NAD+ <=> ADP + NADP+ (R00104, EC 2.7.1.23). Catalysed by NAD+ kinase: ABE28_006200, ABE28_017170.
  Nicotinamide D-ribonucleotide => Nicotinamide-beta-riboside. Nicotinamide D-ribonucleotide + H2O <=> Nicotinamide-beta-riboside + Orthophosphate (R02323, EC 3.1.3.5). Catalysed by 5'-nucleotidase: ABE28_021705; 2',3'-cyclic-nucleotide 2'-phosphodiesterase / 3'-nucleotidase / 5'-nucleotidase: ABE28_021220.
  Nicotinamide-beta-riboside <=> Nicotinamide. Nicotinamide-beta-riboside + Orthophosphate <=> Nicotinamide + alpha-D-Ribose 1-phosphate (R02294, EC 2.4.2.1). Catalysed by purine-nucleoside phosphorylase: ABE28_014625; purine-nucleoside phosphorylase: ABE28_013185.

Modules complete in this genome:
  NAD biosynthesis, aspartate => quinolinate => NAD (M00115)
